Pyridoxal 5'-phosphate salvage in Paraburkholderia silviterrae

Class: Cofactor metabolism. Proteins placed by automatic annotation (unreviewed entries).

Sub-pathway: pyridoxal 5'-phosphate from pyridoxal
Step 1 of 1: pyridoxal kinase (EC 2.7.1.35). Genes: pdxY (EYW47_04835, A0A4R5MDL4)
  pyridoxal + ATP = pyridoxal 5'-phosphate + ADP + H(+) [RHEA:10224]

Sub-pathway: pyridoxal 5'-phosphate from pyridoxine 5'-phosphate
Step 1 of 1: pyridoxal 5'-phosphate synthase (EC 1.4.3.5). Genes: pdxH (EYW47_31500, A0A4R5M1Q3)
  pyridoxine 5'-phosphate + O2 = pyridoxal 5'-phosphate + H2O2 [RHEA:15149]
  pyridoxamine 5'-phosphate + O2 + H2O = pyridoxal 5'-phosphate + H2O2 + NH4(+) [RHEA:15817]
